Organism: Magnolia biondii
Source: MapMan bin assignment (PLAZA 5.0)

Genes assigned to this bin (1):
- MBI19_g30302_MAGBIO

MapMan bin: Protein biosynthesis > organelle machinery > mitochondrial ribosome > large ribosomal subunit proteome > component mtRPL22
Identifier: 17.7.1.1.21
Parent bin: Protein biosynthesis > organelle machinery > mitochondrial ribosome > large ribosomal subunit proteome
